L-serine biosynthesis in Streptomyces antioxidans

Class: Amino-acid biosynthesis. Proteins placed by automatic annotation (unreviewed entries).

Sub-pathway: L-serine from 3-phospho-D-glycerate
Step 1 of 3: phosphoglycerate dehydrogenase (EC 1.1.1.95); 2-oxoglutarate reductase (EC 1.1.1.399). Genes: VT50_0230490 (A0A1V4CX29)
  (2R)-3-phosphoglycerate + NAD(+) = 3-phosphooxypyruvate + NADH + H(+) [RHEA:12641]
  (R)-2-hydroxyglutarate + NAD(+) = 2-oxoglutarate + NADH + H(+) [RHEA:49612]
Step 2 of 3: phosphoserine transaminase (EC 2.6.1.52). Genes: serC (VT50_0201170, A0A1V4DDR3)
  O-phospho-L-serine + 2-oxoglutarate = 3-phosphooxypyruvate + L-glutamate [RHEA:14329]
  4-(phosphooxy)-L-threonine + 2-oxoglutarate = (R)-3-hydroxy-2-oxo-4-phosphooxybutanoate + L-glutamate [RHEA:16573]
Step 3 of 3: phosphoserine phosphatase (EC 3.1.3.3). Genes: VT50_0202535 (A0A1V4DCN8)
  O-phospho-D-serine + H2O = D-serine + phosphate [RHEA:24873]
  O-phospho-L-serine + H2O = L-serine + phosphate [RHEA:21208]
